Pathway: Lysine degradation - Photobacterium piscicola
KEGG pathway ppil00310
Organism: Photobacterium piscicola (Prokaryotes > Bacteria > other Gammaproteobacteria > Photobacterium)
Projected from a reference pathway through KEGG orthologs, so not all of it need apply to this organism.
Only part of this genome's gene assignments is listed here.
Class: Metabolism > Amino acid metabolism

## Reactions
* Crotonoyl-CoA => (S)-3-Hydroxybutanoyl-CoA. (S)-3-Hydroxybutanoyl-CoA <=> Crotonoyl-CoA + H2O (R03026, EC 4.2.1.17). Catalysed by 3-hydroxyacyl-CoA dehydrogenase / enoyl-CoA hydratase / 3-hydroxybutyryl-CoA epimerase: fadJ (ACJZU6_12000); 3-hydroxyacyl-CoA dehydrogenase / enoyl-CoA hydratase / 3-hydroxybutyryl-CoA epimerase / enoyl-CoA isomerase: fadB (ACJZU6_01795).
* (S)-3-Hydroxybutanoyl-CoA <=> Acetoacetyl-CoA. (S)-3-Hydroxybutanoyl-CoA + NAD+ <=> Acetoacetyl-CoA + NADH + H+ (R01975, EC 1.1.1.35). Catalysed by 3-hydroxyacyl-CoA dehydrogenase / enoyl-CoA hydratase / 3-hydroxybutyryl-CoA epimerase: fadJ; 3-hydroxyacyl-CoA dehydrogenase / enoyl-CoA hydratase / 3-hydroxybutyryl-CoA epimerase / enoyl-CoA isomerase: fadB.
* [Dihydrolipoyllysine-residue succinyltransferase] S-glutaryldihydrolipoyllysine => Glutaryl-CoA. Glutaryl-CoA + Enzyme N6-(dihydrolipoyl)lysine <=> CoA + [Dihydrolipoyllysine-residue succinyltransferase] S-glutaryldihydrolipoyllysine (R02571, EC 2.3.1.61). Catalysed by 2-oxoglutarate dehydrogenase E2 component (dihydrolipoamide succinyltransferase): odhB (ACJZU6_11610).
* Enzyme N6-(dihydrolipoyl)lysine => Enzyme N6-(lipoyl)lysine. Enzyme N6-(dihydrolipoyl)lysine + NAD+ <=> Enzyme N6-(lipoyl)lysine + NADH + H+ (R07618, EC 1.8.1.4). Catalysed by dihydrolipoyl dehydrogenase: lpdA (ACJZU6_03665).
* L-Lysine => Cadaverine. L-Lysine <=> Cadaverine + CO2 (R00462, EC 4.1.1.18). Catalysed by lysine decarboxylase: cadA (ACJZU6_14080).
